Organism: Ceuthmochares aereus. Proteins placed by automatic annotation (unreviewed entries).

Sub-pathway: (S)-lactate from pyruvate
Step 1 of 1: L-lactate dehydrogenase (EC 1.1.1.27). Genes: Ldha (CEUAER_R04216, A0A7L4JXW6), Ldhb (CEUAER_R04032, A0A7L4JYC7)
  (S)-lactate + NAD(+) = pyruvate + NADH + H(+) [RHEA:23444]

Pathway: pyruvate fermentation to lactate (fermentation) in Ceuthmochares aereus.
